Znf385b
Organism: Mus musculus (translated from human by orthology)
Evidence: text mining, prediction, high-throughput screens or automatic expansion of pathway diagrams; not curated as such by hand
Identifier: Q8BXJ8
Protein name: Zinc finger protein 385B

Text-mined or predicted regulation:
1. Transcription factors without a cited paper, each regulates transcription of Znf385b: Ahr, Bmal1, Cebpb, Foxp1, Gtf2b, Hhex, Hnf1b, Hnf4g, Mafk, Meis1, Mybl2, Nfic, Nme2, Nr2f6, Nr5a2, Onecut1, Pou5f1, Sox13, Znf750 [ReMap, DoRothEA confidence D]; Cebpa, Esr1, Foxa1, Sox2 [PAZAR, ReMap, DoRothEA confidence B]; Ctcf, E2f1, Egr1, Fos, Gata3, Hnf4a, Prdm14, Stat1, Tfap2c [PAZAR, DoRothEA confidence D]; Mef2a [HOCOMOCO, ReMap, DoRothEA confidence C]; Pou4f2 [JASPAR, ReMap, DoRothEA confidence C]; Tcf4 [ENCODE-proximal]